RNA processing > pre-mRNA splicing > U2-type-intron-specific major spliceosome > U5 small nuclear ribonucleoprotein particle (snRNP) > protein factor (U5-15kDa/YLS8)
Chara braunii, MapMan bin assignment (PLAZA 5.0)

Identifier: 16.2.1.4.1
Parent bin: RNA processing > pre-mRNA splicing > U2-type-intron-specific major spliceosome > U5 small nuclear ribonucleoprotein particle (snRNP)

Genes assigned to this bin (1):
- CBR_g37628
